MapMan bin: Cell cycle organisation > cytokinesis > phragmoplast microtubule organization > phragmoplast integrity regulator (Kinesin-12)
Species: Sequoiadendron giganteum
Database: MapMan bin assignment (PLAZA 5.0)
Identifier: 13.4.3.7
Parent bin: Cell cycle organisation > cytokinesis > phragmoplast microtubule organization

Genes assigned to this bin (2):
- SEGI_02807
- SEGI_19035
